A KEGG organism pathway
Organism: Fusarium keratoplasticum (Eukaryotes > Fungi > Ascomycetes > Sordariomycetes)
Derived from the reference map by orthology, which does not show that the pathway is active here.

## Reaction sequence 1 (genes listed for only part of it)
(1) 5-Phospho-alpha-D-ribose 1-diphosphate + L-Glutamine => 5-Phosphoribosylamine. 5-Phosphoribosylamine + Diphosphate + L-Glutamate <=> L-Glutamine + 5-Phospho-alpha-D-ribose 1-diphosphate + H2O (R01072, EC 2.4.2.14). Catalysed by amidophosphoribosyltransferase: NCS57_00180000.
(2) 5-Phosphoribosylamine => 5'-Phosphoribosylglycinamide. ATP + 5-Phosphoribosylamine + Glycine <=> ADP + Orthophosphate + 5'-Phosphoribosylglycinamide (R04144, EC 6.3.4.13). Catalysed by phosphoribosylamine--glycine ligase / phosphoribosylformylglycinamidine cyclo-ligase: NCS57_00618800, NCS57_00888800.
(3) 5'-Phosphoribosylglycinamide => 5'-Phosphoribosyl-N-formylglycinamide. 10-Formyltetrahydrofolate + 5'-Phosphoribosylglycinamide <=> Tetrahydrofolate + 5'-Phosphoribosyl-N-formylglycinamide (R04325, EC 2.1.2.2). Catalysed by phosphoribosylglycinamide formyltransferase: NCS57_00045800.
(4) 5'-Phosphoribosyl-N-formylglycinamide => 2-(Formamido)-N1-(5'-phosphoribosyl)acetamidine. ATP + 5'-Phosphoribosyl-N-formylglycinamide + L-Glutamine + H2O <=> ADP + Orthophosphate + 2-(Formamido)-N1-(5'-phosphoribosyl)acetamidine + L-Glutamate (R04463, EC 6.3.5.3). Catalysed by phosphoribosylformylglycinamidine synthase: NCS57_00284100.
(5) 2-(Formamido)-N1-(5'-phosphoribosyl)acetamidine => Aminoimidazole ribotide. ATP + 2-(Formamido)-N1-(5'-phosphoribosyl)acetamidine <=> ADP + Orthophosphate + Aminoimidazole ribotide (R04208, EC 6.3.3.1). Catalysed by phosphoribosylamine--glycine ligase / phosphoribosylformylglycinamidine cyclo-ligase: NCS57_00618800, NCS57_00888800.
(6) Aminoimidazole ribotide => 5-Carboxyamino-1-(5-phospho-D-ribosyl)imidazole. Reaction R07404. No gene is listed for this step.
(7) 5-Carboxyamino-1-(5-phospho-D-ribosyl)imidazole <=> 1-(5-Phospho-D-ribosyl)-5-amino-4-imidazolecarboxylate. Reaction R07405. No gene is listed for this step.
Alternative to steps 6-7: Aminoimidazole ribotide <=> 1-(5-Phospho-D-ribosyl)-5-amino-4-imidazolecarboxylate. 1-(5-Phospho-D-ribosyl)-5-amino-4-imidazolecarboxylate <=> Aminoimidazole ribotide + CO2 (R04209, EC 4.1.1.21). Catalysed by phosphoribosylaminoimidazole carboxylase: NCS57_00165400.
(8) 1-(5-Phospho-D-ribosyl)-5-amino-4-imidazolecarboxylate <=> 1-(5'-Phosphoribosyl)-5-amino-4-(N-succinocarboxamide)-imidazole. ATP + 1-(5-Phospho-D-ribosyl)-5-amino-4-imidazolecarboxylate + L-Aspartate <=> ADP + Orthophosphate + 1-(5'-Phosphoribosyl)-5-amino-4-(N-succinocarboxamide)-imidazole (R04591, EC 6.3.2.6). Catalysed by phosphoribosylaminoimidazole-succinocarboxamide synthase: NCS57_00285800.
(9) 1-(5'-Phosphoribosyl)-5-amino-4-(N-succinocarboxamide)-imidazole <=> 1-(5'-Phosphoribosyl)-5-amino-4-imidazolecarboxamide. 1-(5'-Phosphoribosyl)-5-amino-4-(N-succinocarboxamide)-imidazole <=> Fumarate + 1-(5'-Phosphoribosyl)-5-amino-4-imidazolecarboxamide (R04559, EC 4.3.2.2). Catalysed by adenylosuccinate lyase: NCS57_00862300.
(10) 1-(5'-Phosphoribosyl)-5-amino-4-imidazolecarboxamide => 1-(5'-Phosphoribosyl)-5-formamido-4-imidazolecarboxamide. 10-Formyltetrahydrofolate + 1-(5'-Phosphoribosyl)-5-amino-4-imidazolecarboxamide <=> Tetrahydrofolate + 1-(5'-Phosphoribosyl)-5-formamido-4-imidazolecarboxamide (R04560, EC 2.1.2.3). Catalysed by phosphoribosylaminoimidazolecarboxamide formyltransferase / IMP cyclohydrolase: NCS57_00091200.
(11) 1-(5'-Phosphoribosyl)-5-formamido-4-imidazolecarboxamide <=> IMP. IMP + H2O <=> 1-(5'-Phosphoribosyl)-5-formamido-4-imidazolecarboxamide (R01127, EC 3.5.4.10). Catalysed by phosphoribosylaminoimidazolecarboxamide formyltransferase / IMP cyclohydrolase: NCS57_00091200.

## Reaction sequence 2 (genes listed for only part of it)
(1) AMP => IMP. AMP + H2O <=> IMP + Ammonia (R00181, EC 3.5.4.6). Catalysed by AMP deaminase: NCS57_00045200.
(2) IMP => Inosine. IMP + H2O <=> Inosine + Orthophosphate (R01126, EC 3.1.3.5, 3.1.3.99, 3.1.3.-). Catalysed by 5'/3'-nucleotidase: NCS57_01456600; IMP and pyridine-specific 5'-nucleotidase: NCS57_00443400.
(3) From the substrate of step 1: AMP => Adenosine. AMP + H2O <=> Adenosine + Orthophosphate (R00183, EC 3.1.3.5). Catalysed by 5'/3'-nucleotidase: NCS57_01456600.
(4) Adenosine => Inosine. Adenosine + H2O <=> Inosine + Ammonia (R01560, EC 3.5.4.4). Catalysed by adenosine deaminase: NCS57_00472300; adenosine deaminase CECR1: NCS57_00305600, NCS57_00738800.
(5) Inosine <=> Hypoxanthine. Reaction R01863. No gene is listed for this step.
(6) Hypoxanthine => Xanthine. Hypoxanthine + NAD+ + H2O <=> Xanthine + NADH + H+ (R01768, EC 1.17.1.4). Catalysed by xanthine dehydrogenase/oxidase: NCS57_00025300, NCS57_00662900. Alternatively: Hypoxanthine + Oxygen + H2O <=> Xanthine + Hydrogen peroxide (R01769, EC 1.17.3.2). Catalysed by xanthine dehydrogenase/oxidase: NCS57_00025300, NCS57_00662900.
(7) Xanthine => Urate. Xanthine + NAD+ + H2O <=> Urate + NADH + H+ (R02103, EC 1.17.1.4). Catalysed by xanthine dehydrogenase/oxidase: NCS57_00025300, NCS57_00662900. Alternatively: Xanthine + H2O + Oxygen <=> Urate + Hydrogen peroxide (R02107, EC 1.17.3.2). Catalysed by xanthine dehydrogenase/oxidase: NCS57_00025300, NCS57_00662900.

## Reaction sequence 3 (genes listed for only part of it)
(1) Xanthine => Urate. Reaction R02103 (NCS57_00025300, NCS57_00662900), as in step 7 of reaction sequence 2. Alternatively: Reaction R02107 (NCS57_00025300, NCS57_00662900), as in step 7 of reaction sequence 2.
(2) Urate => 5-Hydroxyisourate. Urate + Oxygen + H2O <=> 5-Hydroxyisourate + Hydrogen peroxide (R02106, EC 1.7.3.3). Catalysed by urate oxidase: NCS57_00876000.
(3) 5-Hydroxyisourate => 5-Hydroxy-2-oxo-4-ureido-2,5-dihydro-1H-imidazole-5-carboxylate. 5-Hydroxyisourate + H2O <=> 5-Hydroxy-2-oxo-4-ureido-2,5-dihydro-1H-imidazole-5-carboxylate (R06601, EC 3.5.2.17). Catalysed by 5-hydroxyisourate hydrolase: NCS57_00726300.
(4) 5-Hydroxy-2-oxo-4-ureido-2,5-dihydro-1H-imidazole-5-carboxylate => (S)-Allantoin. Reaction R06604. No gene is listed for this step.
(5) (S)-Allantoin <=> Allantoate. (S)-Allantoin + H2O <=> Allantoate (R02425, EC 3.5.2.5). Catalysed by allantoinase: NCS57_00686100.
(6) Allantoate <=> Urea. Allantoate + H2O <=> (S)-Ureidoglycolate + Urea (R02422, EC 3.5.3.4). Catalysed by allantoicase: NCS57_00573000.

## Reaction sequence 4 (genes listed for only part of it)
(1) IMP => N6-(1,2-Dicarboxyethyl)-AMP. GTP + IMP + L-Aspartate <=> GDP + Orthophosphate + N6-(1,2-Dicarboxyethyl)-AMP (R01135, EC 6.3.4.4). Catalysed by adenylosuccinate synthase: NCS57_00708700.
(2) N6-(1,2-Dicarboxyethyl)-AMP => AMP. N6-(1,2-Dicarboxyethyl)-AMP <=> Fumarate + AMP (R01083, EC 4.3.2.2). Catalysed by adenylosuccinate lyase: NCS57_00862300.
(3) AMP <=> ADP. ATP + AMP <=> 2 ADP (R00127, EC 2.7.4.3). Catalysed by adenylate kinase: NCS57_00710400; adenylate kinase: NCS57_01111300. Alternatively: Nucleoside triphosphate + AMP <=> NDP + ADP (R00333, EC 2.7.4.10). Catalysed by nucleoside-triphosphate--adenylate kinase: NCS57_01219900.
(4) ADP <=> ATP. Reaction R00331. No gene is listed for this step.

## Reaction sequence 5 (genes listed for only part of it)
(1) IMP => Xanthosine 5'-phosphate. IMP + NAD+ + H2O <=> Xanthosine 5'-phosphate + NADH + H+ (R01130, EC 1.1.1.205). Catalysed by IMP dehydrogenase: NCS57_00140100.
(2) Xanthosine 5'-phosphate => GMP. ATP + Xanthosine 5'-phosphate + Ammonia <=> AMP + Diphosphate + GMP (R01230, EC 6.3.5.2). Catalysed by GMP synthase (glutamine-hydrolysing): NCS57_01238100, NCS57_01362200. Alternatively: ATP + Xanthosine 5'-phosphate + L-Glutamine + H2O <=> AMP + Diphosphate + GMP + L-Glutamate (R01231, EC 6.3.5.2). Catalysed by GMP synthase (glutamine-hydrolysing): NCS57_01238100, NCS57_01362200.
(3) GMP <=> GDP. ATP + GMP <=> ADP + GDP (R00332, EC 2.7.4.8). Catalysed by guanylate kinase: NCS57_00961800, NCS57_01154100.
(4) GDP <=> GTP. Reaction R00330. No gene is listed for this step.

## Reaction sequence 6 (genes listed for only part of it)
(1) GMP => Guanosine. GMP + H2O <=> Guanosine + Orthophosphate (R01227, EC 3.1.3.5). Catalysed by 5'/3'-nucleotidase: NCS57_01456600.
(2) Guanosine <=> Guanine. Reaction R02147. No gene is listed for this step.
(3) Guanine => Xanthine. Guanine + H2O <=> Xanthine + Ammonia (R01676, EC 3.5.4.3). Catalysed by guanine deaminase: NCS57_01261000, NCS57_01457400.
(4) Xanthine => Urate. Reaction R02103 (NCS57_00025300, NCS57_00662900), as in step 7 of reaction sequence 2. Alternatively: Reaction R02107 (NCS57_00025300, NCS57_00662900), as in step 7 of reaction sequence 2.

## Further reactions
D-Ribose 5-phosphate => 5-Phospho-alpha-D-ribose 1-diphosphate. ATP + D-Ribose 5-phosphate <=> AMP + 5-Phospho-alpha-D-ribose 1-diphosphate (R01049, EC 2.7.6.1). Catalysed by ribose-phosphate pyrophosphokinase: NCS57_00032100, NCS57_00295500, NCS57_00696900, NCS57_00838800.
1-(5'-Phosphoribosyl)-5-amino-4-imidazolecarboxamide <=> 5-Amino-4-imidazolecarboxyamide. 1-(5'-Phosphoribosyl)-5-amino-4-imidazolecarboxamide + Diphosphate <=> 5-Amino-4-imidazolecarboxyamide + 5-Phospho-alpha-D-ribose 1-diphosphate (R04378, EC 2.4.2.7). Catalysed by adenine phosphoribosyltransferase: NCS57_00149000.
Adenine => Hypoxanthine. Adenine + H2O <=> Hypoxanthine + Ammonia (R01244, EC 3.5.4.2). Catalysed by adenine deaminase: NCS57_00024900, NCS57_01208900, NCS57_01460700.
dAMP <=> dADP. ATP + dAMP <=> ADP + dADP (R01547, EC 2.7.4.3). Catalysed by adenylate kinase: NCS57_00710400; adenylate kinase: NCS57_01111300.
dAMP <=> Deoxyadenosine. dAMP + H2O <=> Deoxyadenosine + Orthophosphate (R02088, EC 3.1.3.5, 3.1.3.89). Catalysed by 5'/3'-nucleotidase: NCS57_01456600; 5'-deoxynucleotidase: NCS57_00410600.
Deoxyadenosine => Deoxyinosine. Deoxyadenosine + H2O <=> Deoxyinosine + Ammonia (R02556, EC 3.5.4.4). Catalysed by adenosine deaminase: NCS57_00472300; adenosine deaminase CECR1: NCS57_00305600, NCS57_00738800.
Adenine => 8-Hydroxyadenine. Adenine + NAD+ + H2O <=> 8-Hydroxyadenine + NADH + H+ (R12987, EC 1.17.1.4). Catalysed by xanthine dehydrogenase/oxidase: NCS57_00025300, NCS57_00662900.
8-Hydroxyadenine => 2,8-Dihydroxyadenine. 8-Hydroxyadenine + NAD+ + H2O <=> 2,8-Dihydroxyadenine + NADH + H+ (R12988, EC 1.17.1.4). Catalysed by xanthine dehydrogenase/oxidase: NCS57_00025300, NCS57_00662900.
8-Hydroxyadenine => 2,8-Dihydroxyadenine. 8-Hydroxyadenine + H2O + Oxygen <=> 2,8-Dihydroxyadenine + Hydrogen peroxide (R12990, EC 1.17.3.2). Catalysed by xanthine dehydrogenase/oxidase: NCS57_00025300, NCS57_00662900.
Adenine => 8-Hydroxyadenine. Adenine + H2O + Oxygen <=> 8-Hydroxyadenine + Hydrogen peroxide (R12989, EC 1.17.3.2). Catalysed by xanthine dehydrogenase/oxidase: NCS57_00025300, NCS57_00662900.
AMP <=> Adenine. AMP + Diphosphate <=> Adenine + 5-Phospho-alpha-D-ribose 1-diphosphate (R00190, EC 2.4.2.7). Catalysed by adenine phosphoribosyltransferase: NCS57_00149000.
Adenosine <=> AMP. ATP + Adenosine <=> ADP + AMP (R00185, EC 2.7.1.20). Catalysed by adenosine kinase: NCS57_00607700.
Xanthosine 5'-phosphate => Xanthosine. Xanthosine 5'-phosphate + H2O <=> Xanthosine + Orthophosphate (R02719, EC 3.1.3.5). Catalysed by 5'/3'-nucleotidase: NCS57_01456600.
(S)-Ureidoglycolate <=> Urea + Glyoxylate. (S)-Ureidoglycolate <=> Glyoxylate + Urea (R00776, EC 4.3.2.3). Catalysed by ureidoglycolate lyase: NCS57_00741900.
Urea => HCO3- + Ammonia. Urea + 2 H2O <=> HCO3- + 2 Ammonia (R13420, EC 3.5.1.5). Catalysed by urease: NCS57_00149800, NCS57_01484700.
ADP => AMP. ADP + H2O <=> AMP + Orthophosphate (R00122, EC 3.6.1.5). Catalysed by Golgi apyrase: NCS57_00837500.
ADP => P1,P4-Bis(5'-adenosyl)tetraphosphate. ADP + ATP <=> Orthophosphate + P1,P4-Bis(5'-adenosyl)tetraphosphate (R00126, EC 2.7.7.53). Catalysed by sulfate adenylyltransferase (ADP) / ATP adenylyltransferase: NCS57_00644400.
ADP => dADP. dADP + Thioredoxin disulfide + H2O <=> Thioredoxin + ADP (R02017, EC 1.17.4.1). Catalysed by ribonucleoside-diphosphate reductase subunit M1: NCS57_00571000; ribonucleoside-diphosphate reductase subunit M2: NCS57_01044300.
ATP => ADP. ATP + H2O <=> ADP + Orthophosphate (R00086, EC 3.6.1.5). Catalysed by Golgi apyrase: NCS57_00837500.
ATP => 3',5'-Cyclic AMP. ATP <=> 3',5'-Cyclic AMP + Diphosphate (R00089, EC 4.6.1.1). Catalysed by adenylate cyclase: NCS57_00060100.
GDP => GMP. GDP + H2O <=> GMP + Orthophosphate (R00328, EC 3.6.1.5). Catalysed by Golgi apyrase: NCS57_00837500.
GDP => dGDP. dGDP + Thioredoxin disulfide + H2O <=> GDP + Thioredoxin (R02019, EC 1.17.4.1). Catalysed by ribonucleoside-diphosphate reductase subunit M1: NCS57_00571000; ribonucleoside-diphosphate reductase subunit M2: NCS57_01044300.
dGTP => dGMP. dGTP + H2O <=> dGMP + Diphosphate (R01855, EC 3.6.1.-). Catalysed by XTP/dITP diphosphohydrolase: NCS57_01111200.
dGMP <=> Deoxyguanosine. dGMP + H2O <=> Deoxyguanosine + Orthophosphate (R01968, EC 3.1.3.5, 3.1.3.89). Catalysed by 5'/3'-nucleotidase: NCS57_01456600; 5'-deoxynucleotidase: NCS57_00410600.
dGMP <=> dGDP. ATP + dGMP <=> ADP + dGDP (R02090, EC 2.7.4.8). Catalysed by guanylate kinase: NCS57_00961800, NCS57_01154100.
N6-Succino-2-amino-2'-deoxyadenylate => dZMP. N6-Succino-2-amino-2'-deoxyadenylate <=> dZMP + Fumarate (R12851, EC 4.3.2.2). Catalysed by adenylosuccinate lyase: NCS57_00862300.
dZMP => dZDP. dZMP + ATP <=> dZDP + ADP (R12852, EC 2.7.4.8). Catalysed by guanylate kinase: NCS57_00961800, NCS57_01154100.
GTP => GDP. GTP + H2O <=> GDP + Orthophosphate (R00335, EC 3.6.1.5). Catalysed by Golgi apyrase: NCS57_00837500.
Guanosine 3'-diphosphate 5'-triphosphate <=> Guanosine 3',5'-bis(diphosphate). Guanosine 3'-diphosphate 5'-triphosphate + H2O <=> Guanosine 3',5'-bis(diphosphate) + Orthophosphate (R03409, EC 3.6.1.11). Catalysed by exopolyphosphatase: NCS57_01012000.
GTP => 3',5'-Cyclic GMP. GTP <=> 3',5'-Cyclic GMP + Diphosphate (R00434, EC 4.6.1.1). Catalysed by adenylate cyclase: NCS57_00060100.
P1,P3-Bis(5'-adenosyl) triphosphate => ADP. P1,P3-Bis(5'-adenosyl) triphosphate + H2O <=> ADP + AMP (R00187, EC 3.6.1.29). Catalysed by bis(5'-adenosyl)-triphosphatase: NCS57_00261600.
ITP => IDP. ITP + H2O <=> IDP + Orthophosphate (R00719, EC 3.6.1.5). Catalysed by Golgi apyrase: NCS57_00837500.
ITP => IMP. ITP + H2O <=> IMP + Diphosphate (R00720, EC 3.6.1.66). Catalysed by XTP/dITP diphosphohydrolase: NCS57_01111200.
IDP => IMP. IDP + H2O <=> IMP + Orthophosphate (R00961, EC 3.6.1.5). Catalysed by Golgi apyrase: NCS57_00837500.
ADP-ribose => D-Ribose 5-phosphate. ADP-ribose + H2O <=> AMP + D-Ribose 5-phosphate (R01054, EC 3.6.1.13, 3.6.1.-). Catalysed by ADP-ribose diphosphatase: NCS57_00786700.
ADP-ribose => alpha-D-Ribose 1-phosphate. ADP-ribose + H2O <=> alpha-D-Ribose 1-phosphate + AMP (R01885, EC 3.6.1.21). Catalysed by ADP-sugar diphosphatase: NCS57_00786600.
alpha-D-Ribose 1-phosphate <=> D-Ribose 5-phosphate (R01057, EC 5.4.2.2). Catalysed by phosphoglucomutase: NCS57_00110700.
XTP => Xanthosine 5'-phosphate. XTP + H2O <=> Xanthosine 5'-phosphate + Diphosphate (R02720, EC 3.6.1.66). Catalysed by XTP/dITP diphosphohydrolase: NCS57_01111200.
dITP => 2'-Deoxyinosine 5'-phosphate. dITP + H2O <=> 2'-Deoxyinosine 5'-phosphate + Diphosphate (R03531, EC 3.6.1.66). Catalysed by XTP/dITP diphosphohydrolase: NCS57_01111200.
3'-AMP => Adenosine. 3'-AMP + H2O <=> Adenosine + Orthophosphate (R01562, EC 3.1.3.6). Catalysed by 5'/3'-nucleotidase: NCS57_01456600.
Guanosine 3'-phosphate => Guanosine. Guanosine 3'-phosphate + H2O <=> Guanosine + Orthophosphate (R02148, EC 3.1.3.6). Catalysed by 5'/3'-nucleotidase: NCS57_01456600.
Sulfate => Adenylyl sulfate. ATP + Sulfate <=> Diphosphate + Adenylyl sulfate (R00529, EC 2.7.7.4). Catalysed by sulfate adenylyltransferase: NCS57_00438800.
Adenylyl sulfate => 3'-Phosphoadenylyl sulfate. ATP + Adenylyl sulfate <=> ADP + 3'-Phosphoadenylyl sulfate (R00509, EC 2.7.1.25). Catalysed by adenylylsulfate kinase: NCS57_00050400.
Adenylyl sulfate => P1,P4-Bis(5'-adenosyl)tetraphosphate. Adenylyl sulfate + ATP <=> Sulfate + P1,P4-Bis(5'-adenosyl)tetraphosphate (R01618, EC 2.7.7.53). Catalysed by sulfate adenylyltransferase (ADP) / ATP adenylyltransferase: NCS57_00644400.

This pathway is Purine metabolism - Fusarium keratoplasticum.
KEGG pathway fkr00230
Class: Metabolism > Nucleotide metabolism

## Modules complete in this genome
De novo purine biosynthesis, PRPP + glutamine => IMP (M00048)
PRPP biosynthesis, ribose-5P => PRPP (M00005)
